MapMan bin: Photosynthesis > calvin cycle > ribulose-1,5-bisphosphat carboxylase/oxygenase (RuBisCo) activity > RuBisCo assembly > assembly factor (RbcX)
Species: Durio zibethinus
Database: MapMan bin assignment (PLAZA 5.0)
Identifier: 1.2.1.2.4
Parent bin: Photosynthesis > calvin cycle > ribulose-1,5-bisphosphat carboxylase/oxygenase (RuBisCo) activity > RuBisCo assembly

Genes assigned to this bin (3):
- Duzib170G0856
- Duzib235G0934
- Duzib150G1364
